TRNA-queuosine biosynthesis in Roseovarius tolerans

Class: tRNA modification. Proteins placed by automatic annotation (unreviewed entries).

Member: preQ1 synthase (EC 1.7.1.13). Genes: queF (ROTO_19460, A0A0L6CUL1)
  7-aminomethyl-7-carbaguanine + 2 NADP(+) = 7-cyano-7-carbaguanine + 2 NADPH + 3 H(+) [RHEA:13409]
Member: tRNA-guanosine(34) preQ1 transglycosylase (EC 2.4.2.29). Genes: tgt (ROTO_15030, A0A0L6CVY3)
  7-aminomethyl-7-carbaguanine + guanosine(34) in tRNA = 7-aminomethyl-7-carbaguanosine(34) in tRNA + guanine [RHEA:24104]
Member: S-adenosylmethionine:tRNA ribosyltransferase-isomerase (EC 2.4.99.17). Genes: queA (ROTO_15250, A0A0L6CWS1)
  7-aminomethyl-7-carbaguanosine(34) in tRNA + S-adenosyl-L-methionine = epoxyqueuosine(34) in tRNA + adenine + L-methionine + 2 H(+) [RHEA:32155]
Member: epoxyqueuosine reductase (EC 1.17.99.6). Genes: queG (ROTO_03540, A0A0L6CYZ5)
  epoxyqueuosine(34) in tRNA + AH2 = queuosine(34) in tRNA + A + H2O [RHEA:32159]
